rosmarinic acid biosynthesis II

Organism: Lactuca sativa
Source: LettuceCyc enzyme list, placed on PMN pathways by enzyme name (computationally predicted pathway/genome database)

Steps:
1. 5,6,7,8-tetrahydrobiopterin + L-tyrosine + dioxygen => L-dopa + 4a-hydroxy-L-erythro-5,6,7,8-tetrahydrobiopterin (EC 1.14.16.2; TYROSINE-3-MONOOXYGENASE-RXN)
   no enzyme is linked to this step in the database
2. L-dopa + 2-oxoglutarate <=> 3-(3,4-dihydroxyphenyl)pyruvate + L-glutamate (EC 2.6.1.49; 2.6.1.49-RXN)
   no enzyme is linked to this step in the database
3. 3-(3,4-dihydroxyphenyl)pyruvate + NAD(P)H + H+ => (R)-3-(3,4-dihydroxyphenyl)lactate + NAD(P)+ (EC 1.1.1.237; RXN-7632)
   enzyme: hydroxyphenyllactate dehydrogenase, encoded by LSAT_1_V5_GN_4_69961, LSAT_1_V5_GN_4_102800, LSAT_1_V5_GN_5_130640, LSAT_1_V5_GN_5_130801, LSAT_1_V5_GN_5_130860, LSAT_1_V5_GN_5_130841, LSAT_1_V5_GN_5_130781, LSAT_1_V5_GN_1_4620
4. (R)-3-(3,4-dihydroxyphenyl)lactate + (E)-caffeoyl-CoA => rosmarinate + coenzyme A (EC 2.3.1.140; RXN-7633)
   no enzyme is linked to this step in the database

Genes (8): LSAT_1_V5_GN_4_69961, LSAT_1_V5_GN_4_102800, LSAT_1_V5_GN_5_130640, LSAT_1_V5_GN_5_130801, LSAT_1_V5_GN_5_130860, LSAT_1_V5_GN_5_130841, LSAT_1_V5_GN_5_130781, LSAT_1_V5_GN_1_4620

Identifier: PWY-5049
Pathway class: Rosmarinate Biosynthesis
Part of: superpathway of rosmarinic acid biosynthesis
Evidence in the reference record: computational

Summary (from the reference record of this pathway):
General background: Rosmarinic acid (RA) is an ester of caffeic acid and 3,4-dihydrophenyllactic acid and is widely spread in species of the Lamiaceae and Boraginaceae [PMID 12482446] but also occurs in lower plants such as ferns and hornworts [PMID 12721853]. RA biosynthesis has been first investigated in Mentha arvense and Mentha piperita [PMID 5484678] confirming the involvement of two parallel pathways for the making of rosmarinic acid. The metabolic origin for the formation of the two crucial compounds coumaroyl-CoA and 4-hydroxyphenyllactate was identified as L-phenylalanine and L-tyrosine, respectively. Further research led to the clarification of the biosynthetic route in Coleus blumei (syn. Solenostemon scutellarioides) [PMID 12482446]. About the pathway: The most experimental support for the RA biosynthesis has been obtained from species of the Lamiaceae family (Coleus blumei, Anchusa officinalis) elucidating the detailed enzymatic steps resulting in the formation of RA (rosmarinic acid biosynthesis I). However, several enzymes of this pathway possess the ability to convert different substrates with comparable efficiency indicating that the production of rosmarinic acid may also be accomplished via a pathway variant (this pathway). Two crucial steps in the RA biosynthetic route comprise the reduction of 4-hydroxyphenylpyruvate to 4-hydroxyphenyllactate (hydroxyphenylpyruvate reductase - [PMID 15284489]) and the subsequent connection of this RA intermediate with coumaroyl-CoA in a transesterification reaction catalyzed by rosmarinic acid synthase. In addition to their usual monohydroxylated substrates both enzymes convert readily the corresponding dihydroxylated substrates to 3,4-dihydroxyphenyllactic acid (DHPL) [PMID 15284489]and rosmarinic acid, respectively. The enzyme catalyzing the entry step into this potential pathway is tyrosine hydroxylase (EC 1.14.16.2) and has been purified from Portulaca grandiflora. The formation of L-3,4-dihydroxyphenylalanine (DOPA) can also be accomplished by the action of polyphenol oxidases (EC 1.10.3.1) (e.g. [PMID 7948897]). The following reaction (transamination to 3,4-dihydroxypyruvate) has been found to be occurring in animals and bacteria but remains to be validated for plants. It is not known precisely at what stage in the rosmarinic acid biosynthesis the two hydroxygroups in the 3- and 3'-position of the phenolic rings are introduced. At present the depicted pathway can not be ruled out but it is more likely that the major biogenesis of RA proceeds via the pathway described in rosmarinic acid biosynthesis I.
